MapMan bin: Vesicle trafficking > post-Golgi trafficking > target membrane fusion > membrane fusion complexes > Qbc-type SNARE components > SNAP25-group component
Species: Setaria viridis
Database: MapMan bin assignment (PLAZA 5.0)
Identifier: 22.3.5.1.3.1
Parent bin: Vesicle trafficking > post-Golgi trafficking > target membrane fusion > membrane fusion complexes > Qbc-type SNARE components

Genes assigned to this bin (3):
- LOC117839594 (SNAP25 homologous protein SNAP32)
- LOC117841509 (SNAP25 homologous protein SNAP32)
- LOC117866787 (SNAP25 homologous protein SNAP32)
